A KEGG organism pathway
Organism: Hahella chejuensis (Prokaryotes > Bacteria > other Gammaproteobacteria > Hahella)
Genes are placed on KEGG's reference pathway by orthology. The organism may not use every step.

Reactions:
* 3-Chloro-2-methyldienelactone => 3-Chloro-2-methylmaleylacetate. 3-Chloro-2-methyldienelactone + H2O <=> 3-Chloro-2-methylmaleylacetate (R09220, EC 3.1.1.45). Catalysed by carboxymethylenebutenolidase: HCH_00119.
* 2-Chloro-5-methyl-cis-dienelactone => 2-Chloro-5-methylmaleylacetate. 2-Chloro-5-methyl-cis-dienelactone + H2O <=> 2-Chloro-5-methylmaleylacetate (R09222, EC 3.1.1.45). Catalysed by carboxymethylenebutenolidase: HCH_00119.

The pathway described above: Toluene degradation - Hahella chejuensis
KEGG pathway hch00623
Class: Metabolism > Xenobiotics biodegradation and metabolism
